A KEGG organism pathway
Organism: Tessaracoccus lacteus (Prokaryotes > Bacteria > Actinomycetota > Tessaracoccus)
Derived from the reference map by orthology, which does not show that the pathway is active here.
Only part of this genome's gene assignments is listed here.

## Genes
QH948_03940: DNA-directed RNA polymerase subunit alpha [K03040; EC 2.7.7.6]
rpoB (QH948_03670): DNA-directed RNA polymerase subunit beta [K03043; EC 2.7.7.6]
rpoC (QH948_03675): DNA-directed RNA polymerase subunit beta' [K03046; EC 2.7.7.6]
rpoZ (QH948_07140): DNA-directed RNA polymerase subunit omega [K03060; EC 2.7.7.6]

Name of this pathway: RNA polymerase - Tessaracoccus lacteus
KEGG pathway tls03020
Class: Genetic Information Processing > Transcription
